Tryptophan--tRNA ligase, mitochondrial (Tryptophan--tRNA ligase, cytoplasmic, Wars, UniProt P32921)

Organism: Mus musculus
EC: 6.1.1.2

Reactions catalysed:
L-Tryptophan + Adenosine triphosphate + tRNA(Tyr) => L-Tryptophyl-tRNA(Trp) + 3'-AMP + Pyrophosphate
Adenosine triphosphate + L-Tryptophan + tRNA(Trp) => Adenosine monophosphate + Pyrophosphate + L-Tryptophyl-tRNA(Trp)

Function:
T1-TrpRS has aminoacylation activity while T2-TrpRS lacks it. T1-TrpRS and T2-TrpRS possess angiostatic activity. T2-TrpRS inhibits fluid shear stress-activated responses of endothelial cells. Regulates ERK, Akt, and eNOS activation pathways that are associated with angiogenesis, cytoskeletal reorganization and shear stress-responsive gene expression (By similarity).